KBase model GCF_001908275.1: Pyruvate metabolism
Organism: Paenibacillus xylanexedens
8 reactions and 10 genes.
The model file names no subsystems; reactions are grouped by the subsystem or pathway that their identifiers have in BiGG, VMH, KEGG or MetaCyc, so a group may be only a fragment of its pathway.

1. (S)-Malate:(acceptor) oxidoreductase (rxn00935_c0), EC 1.1.5.4
   FAD + H+ + L-Malate ⇌ Oxaloacetate + FADH2  (cytosol)
   Genes: BS614_RS02485
   KEGG R01257

2. phosphate:oxaloacetate carboxy-lyase (adding phosphate;phosphoenolpyruvate-forming) (rxn00251_c0), EC 4.1.1.31
   Phosphate + Oxaloacetate + H+ ⇌ H2O + CO2 + Phosphoenolpyruvate  (cytosol)
   Genes: ppc
   KEGG R00345

3. ATP:pyruvate,phosphate phosphotransferase (rxn00151_c0), EC 2.7.9.1
   ATP + Phosphate + Pyruvate ⇌ PPi + AMP + Phosphoenolpyruvate + 2 H+  (cytosol)
   Genes: BS614_RS16515
   KEGG R00206

4. (S)-lactaldehyde:NAD+ oxidoreductase (rxn01053_c0), EC 1.2.1.-, 1.2.1.21, 1.2.1.22
   H2O + NAD + L-Lactaldehyde ⇌ NADH + 2 H+ + L-Lactate  (cytosol)
   Genes: BS614_RS17285
   KEGG R01446

5. (S)-Lactate:ferricytochrome-c 2-oxidoreductase (rxn00145_c0), EC 1.1.2.3
   2 Cytochrome c3+ + L-Lactate ⇌ Pyruvate + 2 H+ + 2 Cytochrome c2+  (cytosol)
   Genes: BS614_RS06055 and BS614_RS20945
   KEGG R00196

6. Acetyl-CoA:formate C-acetyltransferase (rxn00157_c0), EC 2.3.1.54
   Acetyl-CoA + Formate ⇌ CoA + Pyruvate  (cytosol)
   Genes: pflB or pflA
   KEGG R00212

7. (S)-Malate:NADP+ oxidoreductase(oxaloacetate-decarboxylating) (rxn00161_c0), EC 1.1.1.40
   NADP + L-Malate → NADPH + CO2 + Pyruvate  (cytosol)
   Genes: BS614_RS14485
   KEGG R00216

8. (R)-S-Lactoylglutathione methylglyoxal-lyase (isomerizing) (rxn01834_c0), EC 4.4.1.5
   (R)-S-Lactoylglutathione ⇌ GSH + 2-Oxopropanal  (cytosol)
   Genes: BS614_RS25705
   KEGG R02530

Genes: BS614_RS02485, ppc, BS614_RS06055, BS614_RS20945, BS614_RS17285, BS614_RS16515, BS614_RS14485, pflB, pflA, BS614_RS25705